One subsystem of EMBL GEMs Silvibacterium bohemicum S15, a genome-scale metabolic model of Silvibacterium bohemicum S15: 11 reactions and 14 genes.
The model file names no subsystems; reactions are grouped by the subsystem or pathway that their identifiers have in BiGG, VMH, KEGG or MetaCyc, so a group may be only a fragment of its pathway.

1. Alanine glyoxylate aminotransferase  irreversible, EC 2.6.1.44
   L-Alanine + Glyoxylate <-> Glycine + Pyruvate  (cytosol)
   Genes: WP_050061221.1

2. Glycine hydroxymethyltransferase, reversible, EC 2.1.2.1
   L-Serine + 5,6,7,8-Tetrahydrofolate <-> Glycine + H2O + 5,10-Methylenetetrahydrofolate  (cytosol)
   Genes: WP_050060774.1

3. Glycine C-acetyltransferase, EC 2.3.1.37
   Acetyl-CoA + Glycine <-> L-2-Amino-3-oxobutanoate + CoA  (cytosol)
   Genes: WP_050061256.1

4. D-serine dehydrogenase
   NADP+ + D-Serine <-> 2-Aminomalonate semialdehyde + H+ + NADPH  (cytosol)
   Genes: WP_050057551.1

5. L-serine dehydrogenase, EC 1.1.1.276
   NADP+ + L-Serine <-> 2-Aminomalonate semialdehyde + H+ + NADPH  (cytosol)
   Genes: WP_050057551.1 or WP_050061307.1

6. Glycerate kinase, EC 2.7.1.31
   ATP + (R)-Glycerate -> D-Glycerate 2-phosphate + ADP + H+  (cytosol)
   Genes: WP_050060451.1

7. Phosphoglycerate dehydrogenase, EC 1.1.1.95
   3-Phospho-D-glycerate + NAD+ -> 3-Phosphohydroxypyruvate + H+ + NADH  (cytosol)
   Genes: WP_050058624.1 or WP_050061222.1 or WP_082125308.1

8. Phosphoserine transaminase, EC 2.6.1.52
   3-Phosphohydroxypyruvate + L-Glutamate -> 2-Oxoglutarate + O-Phospho-L-serine  (cytosol)

9. Phosphoserine phosphatase (L-serine), EC 3.1.3.3
   H2O + O-Phospho-L-serine -> Phosphate + L-Serine  (cytosol)
   Genes: WP_050061211.1

10. L-serine deaminase, EC 4.3.1.19
   L-Serine -> Ammonium + Pyruvate  (cytosol)
   Genes: WP_050057560.1 or WP_050059804.1 or WP_050061006.1

11. L-threonine dehydrogenase, EC 1.1.1.103
   NAD+ + L-Threonine -> L-2-Amino-3-oxobutanoate + H+ + NADH  (cytosol)
   Genes: WP_050057538.1

Subsystem: Glycine and Serine Metabolism